A KEGG organism pathway
Organism: Dyella sp. GSA-30 (Prokaryotes > Bacteria > other Gammaproteobacteria > Dyella)
The steps and any description are KEGG's general ones. This genome's genes are matched to them by orthology.

[Genes]
htpG (DYGSA30_23890): (GenBank) chaperone protein HtpG [K04079]
hspA (DYGSA30_27430): (GenBank) heat-shock protein [K13993]

The pathway described above: Protein processing in endoplasmic reticulum - Dyella sp. GSA-30
KEGG pathway dyg04141
Class: Genetic Information Processing > Folding, sorting and degradation
